Organism: Aethionema arabicum
Source: PlantRegMap
Method: promoter scan with the factor's binding motif, no further support

Genes with the motif in their promoter (480):
AA64G00004, AA69G00007, AA784G00001, AA57G00365, AA44G00456, AA288G00003, AA192G00005, AA1034G00001, AA19G00084, AA27G00125, AA476G00001, AA19G00292, AA8G00115, AA61G00414, AA4G00312, AA31G00392, AA87G00327, AA116G00013, AA44G00354, AA2G00147, AA39G00749, AA1G00145, AA53G01294, AA13G00028, AA21G00543,
AA3G00077, AA11G00131, AA32G00682, AA102G00282, AA23G00005, AA4G00020, AA65G00360, AA46G00030, AA49G00048, AA26G00774, AA9G00152, AA347G00001, AA3G00047, AA2258G00001, AA21G00053, AA21G00189, AA32G00524, AA61G00240, AA20G00036, AA39G00254, AA16G00031, AA168G00034, AA8G00171, AA63G00020, AA4G00080,
AA38G00106, AA89G00017, AA87G00391, AA39G00791, AA39G00066, AA15G00278, AA32G00748, AA13G00039, AA44G00142, AA15G00131, AA21G00066, AA32G01064, AA16G00085, AA183G00008, AA30G00255, AA32G00535, AA53G01402, AA57G00430, AA32G00651, AA9G00186, AA65G00085, AA44G00289, AA9G00023, AA76G00026, AA31G00845,
AA12G00107, AA9G00022, AA26G00506, AA10G00178, AA44G00046, AA57G00118, AA4G00234, AA3G00268, AA30G00116, AA21G00466, AA14G00018, AA30G00251, AA61G00418, AA11G00136, AA3G00209, AA53G00397, AA162G00003, AA39G00554, AA185G00006, AA38G00002, AA31G00195, AA40G00640, AA53G00247, AA31G00324, AA20G00096,
AA26G00673, AA123G00013, AA32G00958, AA11G00137, AA40G00357, AA26G00519, AA8G00092, AA37G00198, AA124G00002, AA26G00703, AA1G00094, AA7G00052, AA74G00016, AA371G00007, AA19G00350, AA40G00121, AA35G00004, AA60G00031, AA290G00006, AA69G00033, AA32G00672, AA53G00336, AA5G00016, AA10G00297, AA21G00566,
AA63G00003, AA46G00046, AA31G00147, AA31G00154, AA35G00076, AA57G00157, AA31G00801, AA2G00146, AA46G00174, AA53G01047, AA17G00109, AA55G00061, AA2134G00001, AA40G00511, AA80G00004, AA337G00002, AA39G00555, AA38G00025, AA83G00006, AA616G00001, AA44G00505, AA23G00056, AA31G00735, AA30G00305, AA4G00291,
AA13G00038, AA15G00092, AA11G00128, AA119G00001, AA87G00141, AA31G00598, AA33G00326, AA93G00270, AA11G00134, AA17G00141, AA46G00172, AA31G00448, AA57G00374, AA53G00443, AA8G00081, AA49G00010, AA39G00281, AA27G00124, AA26G00014, AA78G00001, AA31G00072, AA88G00015, AA53G01368, AA228G00006, AA10G00358,
AA39G00422, AA96G00168, AA29G00298, AA33G00180, AA54G00256, AA11G00130, AA40G00262, AA53G00816, AA44G00502, AA185G00003, AA4G00098, AA123G00006, AA44G00062, AA53G00732, AA12G00168, AA65G00267, AA31G00480, AA8G00111, AA186G00007, AA40G00107, AA30G00225, AA95G00012, AA16G00042, AA30G00028, AA78G00037,
AA102G00165, AA12G00177, AA31G00807, AA32G01163, AA31G00463, AA31G00462, AA7G00061, AA31G00865, AA38G00068, AA123G00024, AA1G00146, AA54G00363, AA39G00007, AA24G00045, AA31G00218, AA54G00401, AA53G01225, AA33G00109, AA61G00419, AA19G00239, AA53G00819, AA57G00329, AA25G00031, AA61G00421, AA6G00343,
AA169G00004, AA89G00018, AA39G00111, AA31G00064, AA78G00027, AA26G00173, AA26G00238, AA102G00254, AA816G00001, AA44G00320, AA114G00023, AA232G00005, AA201G00001, AA78G00026, AA54G00257, AA65G00053, AA61G00391, AA26G00681, AA23G00010, AA145G00008, AA65G00134, AA30G00064, AA19G00077, AA20G00014, AA39G00671,
AA6G00255, AA32G00253, AA55G00064, AA32G01208, AA97G00034, AA16G00043, AA40G00233, AA65G00135, AA37G00036, AA3G00154, AA3G00027, AA32G01088, AA26G00187, AA33G00354, AA80G00011, AA7G00066, AA10G00456, AA123G00004, AA8G00063, AA18G00186, AA31G00826, AA193G00003, AA8G00358, AA102G00301, AA40G00321,
AA10G00073, AA19G00290, AA18G00144, AA115G00011, AA17G00055, AA39G00253, AA60G00211, AA21G00355, AA31G00216, AA57G00362, AA93G00037, AA119G00020, AA90G00019, AA39G00783, AA54G00402, AA78G00038, AA39G00214, AA53G00922, AA26G00685, AA39G00693, AA57G00044, AA5G00219, AA96G00122, AA53G00905, AA53G00007,
AA8G00224, AA32G00902, AA386G00001, AA39G00043, AA18G00242, AA61G00422, AA28G00015, AA32G00520, AA11G00135, AA31G00223, AA40G00188, AA32G00447, AA31G00682, AA123G00003, AA87G00100, AA25G00055, AA61G00429, AA87G00199, AA40G00501, AA53G00293, AA53G00242, AA118G00071, AA31G00506, AA21G00497, AA6G00011,
AA54G00240, AA53G00863, AA31G00808, AA318G00007, AA90G00064, AA65G00298, AA262G00003, AA102G00023, AA54G00086, AA21G00481, AA54G00045, AA38G00054, AA1225G00001, AA61G00413, AA89G00053, AA31G00607, AA21G00437, AA53G01226, AA26G00820, AA32G00473, AA53G00912, AA30G00154, AA343G00001, AA31G00215, AA87G00087,
AA33G00104, AA21G00019, AA57G00185, AA205G00001, AA82G00023, AA53G00523, AA113G00001, AA60G00006, AA57G00151, AA8G00141, AA31G00449, AA129G00015, AA61G00420, AA18G00073, AA61G00461, AA7G00075, AA324G00004, AA26G00352, AA198G00019, AA223G00001, AA32G00078, AA102G00214, AA32G00293, AA61G00135, AA53G01227,
AA32G00206, AA17G00098, AA329G00003, AA18G00241, AA53G01201, AA11G00129, AA40G00293, AA40G00362, AA528G00004, AA39G00647, AA25G00151, AA26G00266, AA53G00846, AA32G00113, AA83G00024, AA168G00007, AA61G00235, AA31G00320, AA26G00068, AA65G00215, AA93G00288, AA6G00210, AA61G00105, AA646G00001, AA46G00144,
AA27G00024, AA3G00269, AA26G00323, AA19G00331, AA447G00004, AA3G00041, AA207G00004, AA1G00068, AA30G00246, AA65G00263, AA61G00417, AA32G01020, AA30G00297, AA13G00009, AA111G00006, AA26G00018, AA7G00097, AA39G00517, AA31G00796, AA9G00105, AA87G00325, AA32G00252, AA61G00645, AA17G00088, AA27G00126,
AA29G00303, AA23G00006, AA6G00342, AA10G00326, AA87G00019, AA17G00044, AA10G00271, AA44G00223, AA39G00603, AA18G00140, AA40G00407, AA19G00330, AA53G00329, AA40G00232, AA2G00094, AA23G00063, AA17G00056, AA462G00005, AA87G00335, AA26G00684, AA31G00115, AA17G00140, AA57G00409, AA31G00307, AA1G00029,
AA99G00003, AA304G00010, AA56G00019, AA50G00029, AA26G00230, AA53G00224, AA31G00881, AA609G00001, AA53G01228, AA306G00003, AA39G00044, AA18G00149, AA10G00455, AA27G00127, AA87G00326, AA97G00007, AA140G00015, AA31G00152, AA65G00292, AA4G00041, AA97G00041, AA1079G00001, AA21G00534, AA40G00211, AA6G00235,
AA26G00350, AA4G00172, AA78G00043, AA43G00083, AA946G00001

Regulon: AA5G00159 targets
